EMBL GEMs Salegentibacter echinorum DSM 24579: Histidine metabolism
Organism: Salegentibacter echinorum DSM 24579
15 reactions and 15 genes.
The model file names no subsystems; reactions are grouped by the subsystem or pathway that their identifiers have in BiGG, VMH, KEGG or MetaCyc, so a group may be only a fragment of its pathway.

1. N-Formyl-L-glutamate amidohydrolase, EC 3.5.1.68
   H2O + N-Formyl-L-glutamate => Formate + L-Glutamate + 2 H+  (cytosol)

2. Histidinol-phosphate transaminase, EC 2.6.1.9
   L-Glutamate + 3-(Imidazol-4-yl)-2-oxopropyl phosphate => 2-Oxoglutarate + L-Histidinol phosphate  (cytosol)
   Genes: WP_072880279.1

3. Histidinol-phosphatase, EC 3.1.3.15
   H2O + L-Histidinol phosphate => L-Histidinol + Phosphate  (cytosol)
   Genes: WP_072880277.1

4. Histidinol dehydrogenase, EC 1.1.1.23
   H2O + L-Histidinol + 2 NAD+ => 3 H+ + L-Histidine + 2 NADH  (cytosol)
   Genes: WP_072880282.1

5. Histidase r, EC 4.3.1.3
   L-Histidine => Ammonium + Urocanate  (cytosol)
   Genes: WP_072875562.1 or WP_072876303.1

6. Urocanase, EC 4.2.1.49
   H2O + Urocanate => 4-Imidazolone-5-propanoate  (cytosol)
   Genes: WP_072881252.1

7. Imidazolonepropionase, EC 3.5.2.7
   H2O + 4-Imidazolone-5-propanoate => H+ + N-Formimidoyl-L-glutamate  (cytosol)
   Genes: WP_072876730.1 or WP_072881494.1

8. Formimidoylglutamase, EC 3.5.3.8
   H+ + H2O + N-Formimidoyl-L-glutamate => L-Glutamate + Formamide  (cytosol)
   Genes: WP_072876728.1 or WP_072879892.1

9. Phosphoribosylpyrophosphate synthetase, EC 2.7.6.1
   ATP + Alpha-D-Ribose 5-phosphate <=> AMP + H+ + 5-Phospho-alpha-D-ribose 1-diphosphate  (cytosol)
   Genes: WP_072879355.1

10. ATP phosphoribosyltransferase, EC 2.4.2.17
   ATP + 5-Phospho-alpha-D-ribose 1-diphosphate => Diphosphate + 1-(5-Phosphoribosyl)-ATP  (cytosol)
   Genes: WP_072880284.1

11. Phosphoribosyl-ATP pyrophosphatase, EC 3.6.1.31
   H2O + 1-(5-Phosphoribosyl)-ATP => H+ + Diphosphate + 1-(5-Phosphoribosyl)-AMP  (cytosol)
   Genes: WP_072880264.1 or WP_072880282.1

12. Phosphoribosyl-AMP cyclohydrolase, EC 3.5.4.19
   H2O + 1-(5-Phosphoribosyl)-AMP => 1-(5-Phosphoribosyl)-5-[(5-phosphoribosylamino)methylideneamino]imidazole-4-carboxamide  (cytosol)
   Genes: WP_072880264.1 or WP_072880282.1

13. 1-(5-phosphoribosyl)-5-[(5-phosphoribosylamino)methylideneamino)imidazole-4-carboxamide isomerase, EC 5.3.1.16
   1-(5-Phosphoribosyl)-5-[(5-phosphoribosylamino)methylideneamino]imidazole-4-carboxamide <=> 5-[(5-phospho-1-deoxyribulos-1-ylamino)methylideneamino]-1-(5-phosphoribosyl)imidazole-4-carboxamide  (cytosol)
   Genes: WP_072880268.1

14. Imidazole-glycerol-3-phosphate synthase, EC 4.1.3.-
   L-Glutamine + 5-[(5-phospho-1-deoxyribulos-1-ylamino)methylideneamino]-1-(5-phosphoribosyl)imidazole-4-carboxamide => 5-Amino-1-(5-Phospho-D-ribosyl)imidazole-4-carboxamide + D-erythro-1-(Imidazol-4-yl)glycerol 3-phosphate + L-Glutamate + H+  (cytosol)
   Genes: WP_072880266.1

15. Imidazoleglycerol-phosphate dehydratase, EC 4.2.1.19
   D-erythro-1-(Imidazol-4-yl)glycerol 3-phosphate => H2O + 3-(Imidazol-4-yl)-2-oxopropyl phosphate  (cytosol)
   Genes: WP_072880277.1

Genes: WP_072880284.1, WP_072876728.1, WP_072879892.1, WP_072875562.1, WP_072876303.1, WP_072880282.1, WP_072880277.1, WP_072880279.1, WP_072880266.1, WP_072876730.1, WP_072881494.1, WP_072880264.1, WP_072880268.1, WP_072879355.1, WP_072881252.1